A KEGG organism pathway
Organism: Leuconostoc citreum (Prokaryotes > Bacteria > Bacilli > Leuconostoc)
The steps and any description are KEGG's general ones. This genome's genes are matched to them by orthology.

[Reaction sequence 1]
(1) beta-D-Glucose 6-phosphate => D-Glucono-1,5-lactone 6-phosphate. beta-D-Glucose 6-phosphate + NADP+ <=> D-Glucono-1,5-lactone 6-phosphate + NADPH + H+ (R02736, EC 1.1.1.363, 1.1.1.49). Catalysed by glucose-6-phosphate 1-dehydrogenase: zwf (LCK_00052). Alternatively: beta-D-Glucose 6-phosphate + NAD+ <=> D-Glucono-1,5-lactone 6-phosphate + NADH + H+ (R10907, EC 1.1.1.363). Catalysed by glucose-6-phosphate 1-dehydrogenase: zwf.
(2) D-Glucono-1,5-lactone 6-phosphate => 6-Phospho-D-gluconate. D-Glucono-1,5-lactone 6-phosphate + H2O <=> 6-Phospho-D-gluconate (R02035, EC 3.1.1.31). Catalysed by 6-phosphogluconolactonase: LCK_00757, LCK_01081.
(3) 6-Phospho-D-gluconate => D-Ribulose 5-phosphate. 6-Phospho-D-gluconate + NADP+ <=> D-Ribulose 5-phosphate + CO2 + NADPH + H+ (R01528, EC 1.1.1.44). Catalysed by 6-phosphogluconate dehydrogenase: gntZ (LCK_00462), gnd (LCK_00929). Alternatively: 6-Phospho-D-gluconate + NAD+ <=> D-Ribulose 5-phosphate + CO2 + NADH + H+ (R10221, EC 1.1.1.343). Catalysed by 6-phosphogluconate dehydrogenase: gntZ, gnd.

[Reaction sequence 2 (genes listed for only part of it)]
(1) beta-D-Glucose 6-phosphate => D-Glucono-1,5-lactone 6-phosphate. Reaction R02736 (zwf), as in step 1 of reaction sequence 1. Alternatively: Reaction R10907 (zwf), as in step 1 of reaction sequence 1.
(2) D-Glucono-1,5-lactone 6-phosphate => 6-Phospho-D-gluconate. Reaction R02035 (LCK_00757, LCK_01081), as in step 2 of reaction sequence 1.
(3) 6-Phospho-D-gluconate => D-Ribulose 5-phosphate. Reaction R01528 (gntZ, gnd), as in step 3 of reaction sequence 1. Alternatively: Reaction R10221 (gntZ, gnd), as in step 3 of reaction sequence 1.
(4) D-Ribulose 5-phosphate <=> D-Xylulose 5-phosphate (R01529, EC 5.1.3.1). Catalysed by ribulose-phosphate 3-epimerase: rpe (LCK_00515).
(5) From the product of step 3: D-Ribulose 5-phosphate <=> D-Ribose 5-phosphate. D-Ribose 5-phosphate <=> D-Ribulose 5-phosphate (R01056, EC 5.3.1.6). Catalysed by ribose 5-phosphate isomerase A: rpiA1 (LCK_00156), rpiA2 (LCK_00575).
(6) D-Ribose 5-phosphate + D-Xylulose 5-phosphate <=> Sedoheptulose 7-phosphate + D-Glyceraldehyde 3-phosphate. Sedoheptulose 7-phosphate + D-Glyceraldehyde 3-phosphate <=> D-Ribose 5-phosphate + D-Xylulose 5-phosphate (R01641, EC 2.2.1.1). Catalysed by transketolase: tkt (LCK_00696).
(7) Sedoheptulose 7-phosphate + D-Glyceraldehyde 3-phosphate <=> D-Erythrose 4-phosphate + D-Fructose 6-phosphate. Reaction R08575. No gene is listed for this step.
(8) D-Erythrose 4-phosphate + D-Xylulose 5-phosphate <=> D-Fructose 6-phosphate + D-Glyceraldehyde 3-phosphate. D-Fructose 6-phosphate + D-Glyceraldehyde 3-phosphate <=> D-Erythrose 4-phosphate + D-Xylulose 5-phosphate (R01067, EC 2.2.1.1). Catalysed by transketolase: tkt.
(9) D-Fructose 6-phosphate <=> alpha-D-Glucose 6-phosphate. alpha-D-Glucose 6-phosphate <=> D-Fructose 6-phosphate (R13199, EC 5.3.1.9). Catalysed by glucose-6-phosphate isomerase: pgi (LCK_00259).
(10) alpha-D-Glucose 6-phosphate <=> beta-D-Glucose 6-phosphate (R02739, EC 5.3.1.9). Catalysed by glucose-6-phosphate isomerase: pgi.

[Further reactions]
- D-Ribose 5-phosphate <=> 5-Phospho-alpha-D-ribose 1-diphosphate. ATP + D-Ribose 5-phosphate <=> AMP + 5-Phospho-alpha-D-ribose 1-diphosphate (R01049, EC 2.7.6.1). Catalysed by ribose-phosphate pyrophosphokinase: LCK_00184, prs (LCK_00641).
- 2-Dehydro-3-deoxy-D-gluconate => 2-Dehydro-3-deoxy-6-phospho-D-gluconate. ATP + 2-Dehydro-3-deoxy-D-gluconate <=> ADP + 2-Dehydro-3-deoxy-6-phospho-D-gluconate (R01541, EC 2.7.1.45). Catalysed by 2-dehydro-3-deoxygluconokinase: LCK_01534.
- D-Xylulose 5-phosphate => D-Glyceraldehyde 3-phosphate. D-Xylulose 5-phosphate + Orthophosphate <=> Acetyl phosphate + D-Glyceraldehyde 3-phosphate + H2O (R01621, EC 4.1.2.9). Catalysed by xylulose-5-phosphate/fructose-6-phosphate phosphoketolase: ptk (LCK_00177).
- alpha-D-Glucose 6-phosphate <=> beta-D-Fructose 6-phosphate (R02740, EC 5.3.1.9). Catalysed by glucose-6-phosphate isomerase: pgi.
- D-Gluconic acid => 6-Phospho-D-gluconate. ATP + D-Gluconic acid <=> ADP + 6-Phospho-D-gluconate (R01737, EC 2.7.1.12). Catalysed by gluconokinase: gntK (LCK_00463).
- D-Ribose <=> D-Ribose 5-phosphate. ATP + D-Ribose <=> ADP + D-Ribose 5-phosphate (R01051, EC 2.7.1.15). Catalysed by ribokinase: rbsK (LCK_00635).
- alpha-D-Ribose 1-phosphate <=> D-Ribose 5-phosphate (R01057, EC 5.4.2.2). Catalysed by phosphoglucomutase: pgm3 (LCK_01246).
- Deoxyribose <=> 2-Deoxy-D-ribose 5-phosphate. 2-Deoxy-D-ribose 5-phosphate + ADP <=> Deoxyribose + ATP (R02750, EC 2.7.1.15). Catalysed by ribokinase: rbsK.

[Compounds on the reference map, across all species]
Pyruvate; D-Glucose; D-Fructose 6-phosphate; D-Ribose 5-phosphate; D-Glyceraldehyde 3-phosphate; 5-Phospho-alpha-D-ribose 1-diphosphate; D-Ribose; 3-Phospho-D-glycerate; D-Glucono-1,5-lactone; D-Ribulose 5-phosphate; 2-Dehydro-3-deoxy-D-gluconate; beta-D-Glucose; D-Xylulose 5-phosphate; D-Gluconic acid; D-Glycerate; D-Erythrose 4-phosphate; 6-Phospho-D-gluconate; D-Fructose 1,6-bisphosphate; D-Glyceraldehyde; alpha-D-Ribose 1-phosphate; 2-Phospho-D-glycerate; alpha-D-Glucose 6-phosphate; 2-Deoxy-D-ribose 1-phosphate; 2-Deoxy-D-ribose 5-phosphate; D-Ribose 1,5-bisphosphate; beta-D-Glucose 6-phosphate; D-Ribulose 1,5-bisphosphate; 6-Phospho-2-dehydro-D-gluconate; D-Glucono-1,5-lactone 6-phosphate; Deoxyribose; Sedoheptulose; 2-Amino-2-deoxy-D-gluconate; 2-Dehydro-3-deoxy-6-phospho-D-gluconate; Sedoheptulose 7-phosphate; D-arabino-Hex-3-ulose 6-phosphate; 2-Keto-D-gluconic acid; D-Glucosaminate-6-phosphate

This pathway is Pentose phosphate pathway - Leuconostoc citreum.
KEGG pathway lci00030
Class: Metabolism > Carbohydrate metabolism

The pentose phosphate pathway is a process of glucose turnover that produces NADPH as reducing equivalents and pentoses as essential parts of nucleotides. There are two different phases in the pathway. One is irreversible oxidative phase in which glucose-6P is converted to ribulose-5P by oxidative decarboxylation, and NADPH is generated. The other is reversible non-oxidative phase in which phosphorylated sugars are interconverted to generate xylulose-5P, ribulose-5P, and ribose-5P. Phosphoribosyl pyrophosphate (PRPP) formed from ribose-5P is an activated compound used in the biosynthesis of histidine and purine/pyrimidine nucleotides. This pathway map also shows the Entner-Doudoroff pathway where 6-P-gluconate is dehydrated and then cleaved into pyruvate and glyceraldehyde-3P.

[Modules complete in this genome]
- PRPP biosynthesis, ribose-5P => PRPP (M00005)
- Pentose phosphate pathway, oxidative phase, glucose-6P => ribulose-5P (M00006)

[Related pathways]
- Glycolysis / Gluconeogenesis; Pentose and glucuronate interconversions; Galactose metabolism; Purine metabolism; Pyrimidine metabolism; Histidine metabolism; Glyoxylate and dicarboxylate metabolism; Vitamin B6 metabolism
